A KEGG organism pathway
Organism: Ancylobacter pratisalsi (Prokaryotes > Bacteria > Alphaproteobacteria > Ancylobacter)
Projected from a reference pathway through KEGG orthologs, so not all of it need apply to this organism.

[Reactions]
* 4-Methylcatechol => 2-Hydroxy-5-methyl-cis,cis-muconic semialdehyde. 4-Methylcatechol + Oxygen <=> 2-Hydroxy-5-methyl-cis,cis-muconic semialdehyde (R05295, EC 1.13.11.2). Catalysed by catechol 2,3-dioxygenase: G3A50_06110.
* 2-Hydroxy-5-methyl-cis,cis-muconate <=> 2-Oxo-5-methyl-cis-muconate (R05389, EC 5.3.2.6). Catalysed by 4-oxalocrotonate tautomerase: G3A50_08065.
* 2,3-Dihydroxytoluene => 2-Hydroxy-6-keto-2,4-heptadienoate. 2,3-Dihydroxytoluene + Oxygen <=> 2-Hydroxy-6-keto-2,4-heptadienoate (R04089, EC 1.13.11.2). Catalysed by catechol 2,3-dioxygenase: G3A50_06110.

Name of this pathway: Xylene degradation - Ancylobacter pratisalsi
KEGG pathway apra00622
Class: Metabolism > Xenobiotics biodegradation and metabolism
